A KEGG organism pathway
Organism: Amycolatopsis thermalba (Prokaryotes > Bacteria > Actinomycetota > Amycolatopsis)
Genes are placed on KEGG's reference pathway by orthology. The organism may not use every step.
Only part of this genome's gene assignments is listed here.

## Reactions
- (R)-2-Methylmalate <=> 2-Methylmaleate. (R)-2-Methylmalate <=> 2-Methylmaleate + H2O (R03896, EC 4.2.1.35). Catalysed by 3-isopropylmalate/(R)-2-methylmalate dehydratase large subunit: leuC (L1857_10280).
- 2-Methylmaleate <=> D-erythro-3-Methylmalate. 2-Methylmaleate + H2O <=> D-erythro-3-Methylmalate (R03898, EC 4.2.1.35). Catalysed by 3-isopropylmalate/(R)-2-methylmalate dehydratase large subunit: leuC.
- D-erythro-3-Methylmalate <=> 2-Oxobutanoate. 2-Oxobutanoate + CO2 + NADH + H+ <=> D-erythro-3-Methylmalate + NAD+ (R00994, EC 1.1.1.85). Catalysed by 3-isopropylmalate dehydrogenase: L1857_10195.
- Pyruvate => (S)-2-Acetolactate. (S)-2-Acetolactate + CO2 <=> 2 Pyruvate (R00226, EC 2.2.1.6). Catalysed by acetolactate synthase I/III small subunit: ilvN (L1857_10155).
- Itaconate <=> Itaconyl-CoA. ATP + Itaconate + CoA <=> ADP + Orthophosphate + Itaconyl-CoA (R02404, EC 6.2.1.5). Catalysed by succinyl-CoA synthetase alpha subunit: sucD (L1857_06390); succinyl-CoA synthetase beta subunit: sucC (L1857_06385).
- Itaconyl-CoA <=> Itaconate. Succinyl-CoA + Itaconate <=> Succinate + Itaconyl-CoA (R02407, EC 2.8.3.-). Catalysed by itaconate CoA-transferase: L1857_03960.
- (S)-2-Methylmalate <=> (3S)-Citramalyl-CoA. Succinyl-CoA + (S)-2-Methylmalate <=> Succinate + (3S)-Citramalyl-CoA (R03154, EC 2.8.3.22). Catalysed by itaconate CoA-transferase: L1857_03960.

This pathway is C5-Branched dibasic acid metabolism - Amycolatopsis thermalba.
KEGG pathway athm00660
Class: Metabolism > Carbohydrate metabolism
